# Nucleotide excision repair - Sediminicurvatus halobius
KEGG pathway shai03420
Organism: Sediminicurvatus halobius (Prokaryotes > Bacteria > other Gammaproteobacteria > Sediminicurvatus)
The steps and any description are KEGG's general ones. This genome's genes are matched to them by orthology.
Class: Genetic Information Processing > Replication and repair

Nucleotide excision repair (NER) is a mechanism to recognize and repair bulky DNA damage caused by compounds, environmental carcinogens, and exposure to UV-light. In humans hereditary defects in the NER pathway are linked to at least three diseases: xeroderma pigmentosum (XP), Cockayne syndrome (CS), and trichothiodystrophy (TTD). The repair of damaged DNA involves at least 30 polypeptides within two different sub-pathways of NER known as transcription-coupled repair (TCR-NER) and global genome repair (GGR-NER). TCR refers to the expedited repair of lesions located in the actively transcribed strand of genes by RNA polymerase II (RNAP II). In GGR-NER the first step of damage recognition involves XPC-hHR23B complex together with XPE complex (in prokaryotes, uvrAB complex). The following steps of GGR-NER and TCR-NER are similar.

Genes
- mfd (LMH63_12195): transcription-repair coupling factor [K03723; EC 5.6.2.4]
- uvrA (LMH63_03575): excinuclease ABC subunit UvrA [K03701]
- uvrA (LMH63_09840): excinuclease ABC subunit UvrA [K03701]
- uvrB (LMH63_08490): excinuclease ABC subunit UvrB [K03702]
- uvrC (LMH63_11245): excinuclease ABC subunit UvrC [K03703]
- LMH63_09870: ATP-dependent helicase [K03657; EC 5.6.2.4]
- uvrD (LMH63_18065): DNA helicase II [K03657; EC 5.6.2.4]
- polA (LMH63_18040): DNA polymerase I [K02335; EC 2.7.7.7]
- ligA (LMH63_08285): NAD-dependent DNA ligase LigA [K01972; EC 6.5.1.2]
